Ubiquinone biosynthesis in Acinetobacter higginsii

Class: Cofactor biosynthesis. Proteins placed by automatic annotation (unreviewed entries).

Member: 4-hydroxybenzoate polyprenyltransferase (EC 2.5.1.39). Genes: ubiA (F902_01597, N9RNP7)
  all-trans-octaprenyl diphosphate + 4-hydroxybenzoate = 4-hydroxy-3-(all-trans-octaprenyl)benzoate + diphosphate [RHEA:27782]
Member: 2-methoxy-6-polyprenyl-1,4-benzoquinol methylase (EC 2.1.1.201); demethylmenaquinone methyltransferase (EC 2.1.1.163). Genes: ubiE (F902_00310, N9RVY3)
  a 2-methoxy-6-(all-trans-polyprenyl)benzene-1,4-diol + S-adenosyl-L-methionine = a 5-methoxy-2-methyl-3-(all-trans-polyprenyl)benzene-1,4-diol + S-adenosyl-L-homocysteine + H(+) [RHEA:28286]
  a 2-demethylmenaquinol + S-adenosyl-L-methionine = a menaquinol + S-adenosyl-L-homocysteine + H(+) [RHEA:42640]
Member: 3-demethylubiquinol 3-O-methyltransferase (EC 2.1.1.64); 2-polyprenyl-6-hydroxyphenol methylase (EC 2.1.1.222). Genes: ubiG (F902_00666, N9RUM7)
  a 3-demethylubiquinol + S-adenosyl-L-methionine = a ubiquinol + S-adenosyl-L-homocysteine + H(+) [RHEA:44380]
  a 3-(all-trans-polyprenyl)benzene-1,2-diol + S-adenosyl-L-methionine = a 2-methoxy-6-(all-trans-polyprenyl)phenol + S-adenosyl-L-homocysteine + H(+) [RHEA:31411]
Member: 3-demethoxyubiquinol 3-hydroxylase (EC 1.14.99.60). Genes: coq7 (F902_02851, N9SUU2)
  a 5-methoxy-2-methyl-3-(all-trans-polyprenyl)benzene-1,4-diol + AH2 + O2 = a 3-demethylubiquinol + A + H2O [RHEA:50908]
Other members. Genes: F902_01556 (N9SXX7), F902_01555 (N9T7Z4)
